Clusters of the STRING functional association network
Organism: Streptomyces avermitilis
Each line gives the genes, then the name.

KUN56579.1, KUN55676.1, KUN55677.1, PucB, KUN55680.1, Gcl, KUN55708.1, GarR, Gip, KUN55713.1, KUN55714.1, KUN55715.1, KUN55716.1, PucL, KUN55718.1, KUN55734.1, allB, alc, PucE, KUN55049.1, KUN55050.1, KUN55051.1, KUN53296.1, KUN53297.1, KUN53298.1, KUN51927.1, KUN51928.1, KUN51929.1, xdhC, KUN49769.1, KUN49770.1 -> Mixed, incl. Purine nucleobase metabolic process, and [2Fe-2S]-binding
KUN55676.1, KUN55677.1, PucB, KUN55680.1, KUN55734.1, PucE, KUN55049.1, KUN55050.1, KUN55051.1, KUN53296.1, KUN53297.1, KUN53298.1, KUN51927.1, KUN51928.1, KUN51929.1, xdhC, KUN49769.1, KUN49770.1 -> Mixed, incl. [2Fe-2S]-binding, and Aldehyde oxidase/xanthine dehydrogenase
KUN55676.1, KUN55677.1, PucB, KUN55680.1, KUN55734.1, KUN51927.1, KUN51928.1, KUN51929.1, xdhC, KUN49769.1, KUN49770.1 -> Mixed, incl. [2Fe-2S]-binding, and XdhC- CoxI
KUN55676.1, KUN55677.1, PucB, KUN55680.1, KUN55734.1 -> Mixed, incl. XdhC- CoxI, and MobA-like NTP transferase
purH, purN, guaA, KUN56702.1, GuaB3, PurB, purD, purC, purS, purQ, purL, purF, PurM, guaB, GuaB2, purK, purE, purA -> Purine biosynthesis
PucE, KUN55049.1, KUN55050.1, KUN55051.1, KUN53296.1, KUN53297.1, KUN53298.1 -> Mixed, incl. CO dehydrogenase flavoprotein, C-terminal, and Aldehyde oxidase/xanthine dehydrogenase
KUN56579.1, Gcl, GarR, Gip, KUN55713.1, KUN55714.1, KUN55715.1, KUN55716.1, PucL, KUN55718.1, allB, alc -> Mixed, incl. Purine metabolism, and OHCU decarboxylase
purH, purN, purD, purS, purQ, purL, purF, PurM, purK, purE -> De novo IMP biosynthetic process
KUN56579.1, KUN55715.1, KUN55716.1, PucL, KUN55718.1, allB, alc -> Purine metabolism, and OHCU decarboxylase
purH, purN, purD, purF, PurM -> De novo IMP biosynthetic process
map_4, KUN55772.1, KUN55774.1, KUN55775.1, KUN55776.1, KUN55777.1, hyuA, KUN55779.1, KUN55780.1, KUN53073.1, KUN51853.1, pucR, KUN51855.1, KUN51378.1 -> Mixed, incl. Purine catabolism PurC-like domain, and Amidase activity
KUN55774.1, KUN55777.1, hyuA, KUN55779.1, KUN55780.1 -> Amidase activity, and Purine-cytosine permease
KUN55776.1, KUN51853.1, pucR, KUN51855.1, KUN51378.1 -> Purine catabolism PurC-like domain, and Phosphatase
LivF1, LivG1, LivM1, LivH1, LivK1, AmiC, AmiA, LivK3, LivH3, LivM3, LivG3, LivF3, LivK2, LivM2, LivH2, LivG2, KUN53899.1, KUN53900.1, KUN53901.1, KUN53973.1, KUN53902.1, KUN53903.1, KUN53904.1, tap, ureD, ureG, ureF, ureC, ureB, ureA, KUN53122.1, KUN53123.1, clpP5, KUN53125.1, ureAB, ureC2, aguA_2-2, KUN51389.1, KUN51497.1 -> Mixed, incl. Branched-chain amino acid transport, and Nickel cation binding
LivF1, LivG1, LivM1, LivH1, LivK1, AmiC, AmiA, LivK3, LivH3, LivM3, LivG3, LivF3, LivK2, LivM2, LivH2, LivG2, KUN53899.1, KUN53900.1, KUN53901.1, KUN53973.1, KUN53902.1, KUN53903.1, KUN53904.1 -> Mixed, incl. Branched-chain amino acid transport, and Leucine-binding protein domain
LivF1, LivG1, LivM1, LivH1, LivK1, AmiC, AmiA, LivK3, LivH3, LivM3, LivG3, LivF3, LivK2, LivM2, LivH2, LivG2, KUN53903.1, KUN53904.1 -> Mixed, incl. Branched-chain amino acid transport, and Periplasmic binding protein domain
LivK3, LivH3, LivM3, LivG3, LivF3, LivK2, LivM2, LivH2, LivG2, KUN53903.1, KUN53904.1 -> Branched-chain amino acid transport, and Branched-chain amino acid ATP-binding cassette transporter, C-terminal
LivK3, LivH3, LivM3, LivG3, LivF3 -> Branched-chain amino acid transport, and Branched-chain amino acid ATP-binding cassette transporter, C-terminal
LivF1, LivG1, LivM1, LivH1, LivK1 -> Branched-chain amino acid transport, and Periplasmic binding protein domain
KUN53899.1, KUN53900.1, KUN53901.1, KUN53973.1, KUN53902.1 -> Mixed, incl. Periplasmic binding protein, and D-inositol-3-phosphate glycosyltransferase activity
tap, ureD, ureG, ureF, ureC, ureB, ureA, KUN53123.1, clpP5, KUN53125.1, ureAB, ureC2 -> Urease activity, and Nickel insertion
ureC, ureB, ureA, ureAB, ureC2 -> Urease activity
KUN57124.1, KUN55058.1, Ung1, KUN55073.1, KUN55433.1, KUN55075.1, KUN55076.1, KUN55207.1, melC2, melC1, KUN55410.1, KUN55411.1, KUN55412.1, KUN55413.1, KUN54450.1, KUN54451.1, KUN54452.1, KUN54453.1, KUN54454.1, MelC2-2, MelC1-2, KUN52129.1, KUN50726.1, KUN50790.1, KUN50791.1, KUN50729.1, KUN50730.1, AQJ43_33550, KUN50314.1, KUN50193.1, KUN50194.1, KUN50195.1, KUN50196.1, KUN48312.1, KUN48313.1 -> Mostly uncharacterized, incl. Melanin metabolic process, and Tyrosinase activity
KUN57124.1, KUN55058.1, Ung1, KUN55073.1, KUN55433.1, KUN55075.1, KUN55076.1, KUN55207.1, melC2, melC1, KUN55410.1, KUN55411.1, KUN55412.1, KUN55413.1, KUN54450.1, KUN54451.1, KUN54452.1, KUN54453.1, KUN54454.1, MelC2-2, MelC1-2, KUN52129.1, KUN50726.1, KUN50790.1, KUN50791.1, KUN50729.1, KUN50730.1, KUN48312.1, KUN48313.1 -> Mostly uncharacterized, incl. Melanin metabolic process, and Tyrosinase activity
KUN55058.1, Ung1, KUN55073.1, KUN55433.1, KUN55075.1, KUN55076.1, melC2, melC1, KUN55410.1, KUN55411.1, KUN55412.1, KUN55413.1, MelC2-2, MelC1-2, KUN52129.1 -> Mixed, incl. Melanin metabolic process, and Tyrosinase activity
melC2, melC1, KUN55410.1, KUN55412.1, KUN55413.1 -> Melanin metabolic process, and Tetracyclin repressor-like, C-terminal domain 16
KUN55058.1, Ung1, KUN55073.1, KUN55433.1, KUN55075.1, KUN55076.1, KUN55411.1 -> Mixed, incl. Dihydrouridine synthase (Dus), and Uracil-DNA glycosylase family 1
KUN57124.1, KUN55207.1, KUN54450.1, KUN54451.1, KUN54452.1, KUN54453.1, KUN54454.1, KUN50726.1, KUN50790.1, KUN50791.1, KUN50729.1, KUN50730.1, KUN48312.1, KUN48313.1 -> Mostly uncharacterized, incl. Calycin, and Alpha-N-acetylglucosaminidase
KUN50726.1, KUN50790.1, KUN50791.1, KUN50729.1, KUN50730.1 -> Mixed, incl. Aspartyl/Asparaginyl beta-hydroxylase, and TauD/TfdA-like domain
KUN54450.1, KUN54451.1, KUN54452.1, KUN54453.1, KUN54454.1 -> Mixed, incl. Alpha-N-acetylglucosaminidase, and DNA-binding HTH domain, TetR-type, conserved site
KUN50314.1, KUN50193.1, KUN50194.1, KUN50195.1, KUN50196.1 -> Mixed, incl. SUKH-3 immunity protein, and Pentapeptide repeats (8 copies)
CydB2, CydA2, KUN54863.1, KUN52983.1, CydA1, CydB1, CydCD, KUN52013.1, OhrB2, AQJ43_30005, KUN50997.1, KUN50336.1, KUN50360.1, KUN50361.1, KUN49806.1, KUN49807.1, KUN49808.1, AQJ43_38305 -> Mixed, incl. Cytochrome complex, and WD40 repeats
CydB2, CydA2, KUN54863.1, CydA1, CydB1, CydCD, KUN52013.1, OhrB2, AQJ43_30005, KUN50997.1, KUN50360.1, KUN50361.1 -> Mixed, incl. Cytochrome complex, and Organic hydroperoxide resistance protein famiy
CydB2, CydA2, CydA1, CydB1, CydCD -> Cytochrome complex
guaA, KUN56702.1, GuaB3, guaB, GuaB2 -> IMP dehydrogenase activity, and NAD synthase
KUN52983.1, KUN50336.1, KUN49806.1, KUN49807.1, KUN49808.1, AQJ43_38305 -> Mixed, incl. WD40 repeats, and Cellular response to hypoxia
KUN56892.1, KUN56894.1, KUN53551.1, KUN53552.1, KUN53930.1, KUN52788.1, KUN52789.1, KUN52754.1, KUN52137.1, KUN50367.1, KUN50368.1, KUN50369.1, KUN50370.1, KUN50202.1, KUN50008.1, KUN50009.1, KUN47747.1, KUN47748.1, KUN47773.1, KUN47749.1 -> Mixed, incl. FAD linked oxidase, N-terminal, and Amino acid/polyamine transporter I
KUN56892.1, KUN56894.1, KUN53551.1, KUN53552.1, KUN53930.1, KUN52754.1, KUN52137.1, KUN50367.1, KUN50368.1, KUN50369.1, KUN50370.1, KUN50202.1 -> Mixed, incl. FAD linked oxidase, N-terminal, and Amino acid/polyamine transporter I
KUN56892.1, KUN56894.1, KUN53930.1, KUN52754.1, KUN52137.1, KUN50202.1 -> Mixed, incl. Berberine/berberine-like, and Oxygen oxidoreductase covalent FAD-binding site
KUN54055.1, KUN54056.1, KUN54057.1, KUN54058.1, KUN54059.1, KUN54060.1, KUN52200.1, NhoA, Int14, KUN52202.1, ComEA, KUN52262.1, KUN52263.1, KUN52321.1, KUN52302.1, KUN52072.1, Dak3, dtd, AnsA2, KUN50253.1, AQJ43_36670 -> Mostly uncharacterized, incl. Extracellular vesicle, and Alkaline shock protein Asp23
